L-leucine degradation in Monilinia laxa

Class: Amino-acid degradation. Proteins placed by automatic annotation (unreviewed entries).

Sub-pathway: (S)-3-hydroxy-3-methylglutaryl-CoA from 3-isovaleryl-CoA
Step 2 of 3: methylcrotonoyl-CoA carboxylase (EC 6.4.1.4). Genes: EYC80_008683 (A0A5N6K169)
  3-methylbut-2-enoyl-CoA + hydrogencarbonate + ATP = 3-methyl-(2E)-glutaconyl-CoA + ADP + phosphate + H(+) [RHEA:13589]
